Pentose phosphate pathway in Sphingomonas psychrotolerans

Class: Carbohydrate degradation. Proteins placed by automatic annotation (unreviewed entries).

Sub-pathway: D-glyceraldehyde 3-phosphate and beta-D-fructose 6-phosphate from D-ribose 5-phosphate and D-xylulose 5-phosphate (non-oxidative stage)
Step 2 of 3: transaldolase (EC 2.2.1.2). Genes: fsa (CVN68_10905, A0A2K8MEV6)
  D-sedoheptulose 7-phosphate + D-glyceraldehyde 3-phosphate = D-erythrose 4-phosphate + beta-D-fructose 6-phosphate [RHEA:17053]

Sub-pathway: D-ribulose 5-phosphate from D-glucose 6-phosphate (oxidative stage)
Step 1 of 3: glucose-6-phosphate dehydrogenase (NADP(+)) (EC 1.1.1.49); glucose-6-phosphate dehydrogenase [NAD(P)(+)] (EC 1.1.1.363). Genes: zwf (CVN68_05565, A0A2K8MJY5)
  D-glucose 6-phosphate + NADP(+) = 6-phospho-D-glucono-1,5-lactone + NADPH + H(+) [RHEA:15841]
Step 2 of 3: 6-phosphogluconolactonase (EC 3.1.1.31). Genes: pgl (CVN68_05570, A0A2K8MC83)
  6-phospho-D-glucono-1,5-lactone + H2O = 6-phospho-D-gluconate + H(+) [RHEA:12556]
